Phenylalanine, tyrosine and tryptophan biosynthesis - Bacteroides eggerthii
KEGG pathway beg00400
Organism: Bacteroides eggerthii (Prokaryotes > Bacteria > Bacteroidota > Bacteroides)
Projected from a reference pathway through KEGG orthologs, so not all of it need apply to this organism.
Class: Metabolism > Amino acid metabolism

Tryptophan biosynthesis, chorismate => tryptophan (module M00023, complete in this genome)
(1) Chorismate => Anthranilate. Chorismate + Ammonia <=> Anthranilate + Pyruvate + H2O (R00985, EC 4.1.3.27). Catalysed by anthranilate synthase component I: trpE (INE88_04110); anthranilate synthase component II: pabA (INE88_04111). Alternatively: Chorismate + L-Glutamine <=> Anthranilate + Pyruvate + L-Glutamate (R00986, EC 4.1.3.27). Catalysed by anthranilate synthase component I: trpE; anthranilate synthase component II: pabA.
(2) Anthranilate <=> N-(5-Phospho-D-ribosyl)anthranilate. N-(5-Phospho-D-ribosyl)anthranilate + Diphosphate <=> Anthranilate + 5-Phospho-alpha-D-ribose 1-diphosphate (R01073, EC 2.4.2.18). Catalysed by anthranilate phosphoribosyltransferase: trpD2 (INE88_04112).
(3) N-(5-Phospho-D-ribosyl)anthranilate <=> 1-(2-Carboxyphenylamino)-1-deoxy-D-ribulose 5-phosphate (R03509, EC 5.3.1.24). Catalysed by phosphoribosylanthranilate isomerase: trpF (INE88_04114).
(4) 1-(2-Carboxyphenylamino)-1-deoxy-D-ribulose 5-phosphate <=> Indoleglycerol phosphate. 1-(2-Carboxyphenylamino)-1-deoxy-D-ribulose 5-phosphate <=> Indoleglycerol phosphate + CO2 + H2O (R03508, EC 4.1.1.48). Catalysed by indole-3-glycerol phosphate synthase: trpC (INE88_04113).
(5) Indoleglycerol phosphate <=> L-Tryptophan. L-Serine + Indoleglycerol phosphate <=> L-Tryptophan + D-Glyceraldehyde 3-phosphate + H2O (R02722, EC 4.2.1.20). Catalysed by tryptophan synthase alpha chain: trpA (INE88_04115); tryptophan synthase beta chain: trpB_2 (INE88_04109); tryptophan synthase beta chain: trpB_1 (INE88_03263).

Shikimate pathway, phosphoenolpyruvate + erythrose-4P => chorismate (module M00022, partly present)
(1) Phosphoenolpyruvate + D-Erythrose 4-phosphate => 2-Dehydro-3-deoxy-D-arabino-heptonate 7-phosphate. Reaction R01826. No gene is listed for this step.
(2) 2-Dehydro-3-deoxy-D-arabino-heptonate 7-phosphate => 3-Dehydroquinate. 2-Dehydro-3-deoxy-D-arabino-heptonate 7-phosphate <=> 3-Dehydroquinate + Orthophosphate (R03083, EC 4.2.3.4). Catalysed by 3-dehydroquinate synthase: aroB (INE88_02522).
(3) 3-Dehydroquinate <=> 3-Dehydroshikimate. 3-Dehydroquinate <=> 3-Dehydroshikimate + H2O (R03084, EC 4.2.1.10). Catalysed by 3-dehydroquinate dehydratase II: aroQ (INE88_01931).
(4) 3-Dehydroshikimate <=> Shikimate. Reaction R02413. No gene is listed for this step.
(5) Shikimate => Shikimate 3-phosphate. ATP + Shikimate <=> ADP + Shikimate 3-phosphate (R02412, EC 2.7.1.71). Catalysed by shikimate kinase: aroK (INE88_01658).
(6) Shikimate 3-phosphate <=> 5-O-(1-Carboxyvinyl)-3-phosphoshikimate. Phosphoenolpyruvate + Shikimate 3-phosphate <=> Orthophosphate + 5-O-(1-Carboxyvinyl)-3-phosphoshikimate (R03460, EC 2.5.1.19). Catalysed by 3-phosphoshikimate 1-carboxyvinyltransferase: aroA (INE88_02337).
(7) 5-O-(1-Carboxyvinyl)-3-phosphoshikimate => Chorismate. 5-O-(1-Carboxyvinyl)-3-phosphoshikimate <=> Chorismate + Orthophosphate (R01714, EC 4.2.3.5). Catalysed by chorismate synthase: aroC (INE88_00988).

Phenylalanine biosynthesis, chorismate => phenylpyruvate => phenylalanine (module M00024, partly present)
(1) Chorismate <=> Prephenate (R01715, EC 5.4.99.5). Catalysed by chorismate mutase: INE88_01190.
(2) Prephenate => Phenylpyruvate. Prephenate <=> Phenylpyruvate + H2O + CO2 (R01373, EC 4.2.1.51). Catalysed by prephenate dehydratase: pheA (INE88_01188).
(3) Phenylpyruvate <=> L-Phenylalanine. L-Phenylalanine + 2-Oxoglutarate <=> Phenylpyruvate + L-Glutamate (R00694, EC 2.6.1.1, 2.6.1.9). Catalysed by aspartate aminotransferase: INE88_01315, aspC (INE88_04151); histidinol-phosphate aminotransferase: hisC (INE88_00542).

Further reactions
3-(4-Hydroxyphenyl)pyruvate <=> L-Tyrosine. L-Tyrosine + 2-Oxoglutarate <=> 3-(4-Hydroxyphenyl)pyruvate + L-Glutamate (R00734, EC 2.6.1.1, 2.6.1.9). Catalysed by aspartate aminotransferase: INE88_01315, aspC; histidinol-phosphate aminotransferase: hisC.
L-Arogenate => L-Phenylalanine. L-Arogenate <=> L-Phenylalanine + H2O + CO2 (R00691, EC 4.2.1.51). Catalysed by prephenate dehydratase: pheA.
Indoleglycerol phosphate <=> Indole. Indoleglycerol phosphate <=> Indole + D-Glyceraldehyde 3-phosphate (R02340, EC 4.2.1.20). Catalysed by tryptophan synthase alpha chain: trpA; tryptophan synthase beta chain: trpB_2; tryptophan synthase beta chain: trpB_1.
Indole => L-Tryptophan. L-Serine + Indole <=> L-Tryptophan + H2O (R00674, EC 4.2.1.20). Catalysed by tryptophan synthase alpha chain: trpA; tryptophan synthase beta chain: trpB_2; tryptophan synthase beta chain: trpB_1.

Modules complete in this genome
Tryptophan biosynthesis, chorismate => tryptophan (M00023)
